# Taurine and hypotaurine metabolism - Ipomoea nil (Japanese morning glory)
KEGG pathway ini00430
Organism: Ipomoea nil (Japanese morning glory) (Eukaryotes > Plants > Eudicots > Morning-glory family)
The steps and any description are KEGG's general ones. This genome's genes are matched to them by orthology.
Class: Metabolism > Metabolism of other amino acids

[Reactions]
- L-Cysteate => Taurine. L-Cysteate <=> Taurine + CO2 (R01682, EC 4.1.1.15). Catalysed by glutamate decarboxylase: 109171914, 109167690, 109177525.
- Taurine => 5-L-Glutamyl-taurine. (5-L-Glutamyl)-peptide + Taurine <=> Peptide + 5-L-Glutamyl-taurine (R01687, EC 2.3.2.2). Catalysed by gamma-glutamyltranspeptidase / glutathione hydrolase / leukotriene-C4 hydrolase: 109191715, 109193089.
- 3-Sulfino-L-alanine => Hypotaurine. 3-Sulfino-L-alanine <=> Hypotaurine + CO2 (R02466, EC 4.1.1.15). Catalysed by glutamate decarboxylase: 109171914, 109167690, 109177525.
- Hypotaurine => Taurine. Hypotaurine + NADPH + H+ + Oxygen <=> Taurine + NADP+ + H2O (R12959, EC 1.8.1.-). Catalysed by dimethylaniline monooxygenase (N-oxide forming) / hypotaurine monooxygenase: 109178749, 109190388, 109192292, 109190389, 109188967, 109166398.
